# Protein biosynthesis > ribosome biogenesis > large ribosomal subunit (LSU) > LSU proteome > component RPL17

Organism: Lonicera japonica
Source: MapMan bin assignment (PLAZA 5.0)

Genes assigned to this bin (3):
- Lj3C1067G5
- Lj5A97G91
- Lj9A478T93

Identifier: 17.1.2.1.17
Parent bin: Protein biosynthesis > ribosome biogenesis > large ribosomal subunit (LSU) > LSU proteome
